Organism: Homo sapiens

Components:
MDM2 (E3 ubiquitin-protein ligase Mdm2, UniProt Q00987)
SURF2 (Surfeit locus protein 2, UniProt Q15527)
ZNF625 (Zinc finger protein 625, UniProt Q96I27)

hu.MAP: huMAP3_11785.1
Evidence: machine learning method evidence used in automatic assertion (ECO:0008004)

Complex: Predicted complex MDM2-SURF2-ZNF625
Complex Portal accession: CPX-23016